A KEGG organism pathway
Organism: Pseudomonas shahriarae (Prokaryotes > Bacteria > other Gammaproteobacteria > Pseudomonas)
Derived from the reference map by orthology, which does not show that the pathway is active here.

Reaction sequence 1
1) Pyruvate => (S)-2-Acetolactate. (S)-2-Acetolactate + CO2 <=> 2 Pyruvate (R00226, EC 2.2.1.6). Catalysed by acetolactate synthase I/II/III large subunit: HU773_000555, HU773_004840, HU773_005810; acetolactate synthase I/III small subunit: ilvN (HU773_004845).
2) (S)-2-Acetolactate <=> 3-Hydroxy-3-methyl-2-oxobutanoic acid (R05071, EC 1.1.1.86). Catalysed by ketol-acid reductoisomerase: ilvC (HU773_004850).
3) 3-Hydroxy-3-methyl-2-oxobutanoic acid <=> (R)-2,3-Dihydroxy-3-methylbutanoate. (R)-2,3-Dihydroxy-3-methylbutanoate + NADP+ <=> 3-Hydroxy-3-methyl-2-oxobutanoic acid + NADPH + H+ (R04440, EC 1.1.1.86). Catalysed by ketol-acid reductoisomerase: ilvC.
* Alternative to steps 2-3: (S)-2-Acetolactate => (R)-2,3-Dihydroxy-3-methylbutanoate. (R)-2,3-Dihydroxy-3-methylbutanoate + NADP+ <=> (S)-2-Acetolactate + NADPH + H+ (R04439, EC 1.1.1.86). Catalysed by ketol-acid reductoisomerase: ilvC.
4) (R)-2,3-Dihydroxy-3-methylbutanoate => 3-Methyl-2-oxobutanoic acid. (R)-2,3-Dihydroxy-3-methylbutanoate <=> 3-Methyl-2-oxobutanoic acid + H2O (R04441, EC 4.2.1.9). Catalysed by dihydroxy-acid dehydratase: ilvD (HU773_026520).
5) 3-Methyl-2-oxobutanoic acid => L-Valine. L-Valine + 2-Oxoglutarate <=> 3-Methyl-2-oxobutanoic acid + L-Glutamate (R01214, EC 2.6.1.42). Catalysed by branched-chain amino acid aminotransferase: HU773_017080.
6) New starting compound: 2-Oxobutanoate => (S)-2-Aceto-2-hydroxybutanoate. Pyruvate + 2-Oxobutanoate <=> (S)-2-Aceto-2-hydroxybutanoate + CO2 (R08648, EC 2.2.1.6). Catalysed by acetolactate synthase I/II/III large subunit: HU773_000555, HU773_004840, HU773_005810; acetolactate synthase I/III small subunit: ilvN.
7) (S)-2-Aceto-2-hydroxybutanoate <=> (R)-3-Hydroxy-3-methyl-2-oxopentanoate (R05069, EC 1.1.1.86). Catalysed by ketol-acid reductoisomerase: ilvC.
8) (R)-3-Hydroxy-3-methyl-2-oxopentanoate <=> (R)-2,3-Dihydroxy-3-methylpentanoate. (R)-2,3-Dihydroxy-3-methylpentanoate + NADP+ <=> (R)-3-Hydroxy-3-methyl-2-oxopentanoate + NADPH + H+ (R05068, EC 1.1.1.86). Catalysed by ketol-acid reductoisomerase: ilvC.
9) (R)-2,3-Dihydroxy-3-methylpentanoate => (S)-3-Methyl-2-oxopentanoic acid. (R)-2,3-Dihydroxy-3-methylpentanoate <=> (S)-3-Methyl-2-oxopentanoic acid + H2O (R05070, EC 4.2.1.9). Catalysed by dihydroxy-acid dehydratase: ilvD.
10) (S)-3-Methyl-2-oxopentanoic acid => L-Isoleucine. L-Isoleucine + 2-Oxoglutarate <=> (S)-3-Methyl-2-oxopentanoic acid + L-Glutamate (R02199, EC 2.6.1.42). Catalysed by branched-chain amino acid aminotransferase: HU773_017080.

Reaction sequence 2
1) 3-Methyl-2-oxobutanoic acid + Acetyl-CoA => alpha-Isopropylmalate. alpha-Isopropylmalate + CoA <=> Acetyl-CoA + 3-Methyl-2-oxobutanoic acid + H2O (R01213, EC 2.3.3.13). Catalysed by 2-isopropylmalate synthase: leuA (HU773_006160).
2) alpha-Isopropylmalate <=> (2R,3S)-3-Isopropylmalate. alpha-Isopropylmalate <=> 2-Isopropylmaleate + H2O (R03968, EC 4.2.1.33). Catalysed by 3-isopropylmalate/(R)-2-methylmalate dehydratase large subunit: leuC (HU773_018470); 3-isopropylmalate/(R)-2-methylmalate dehydratase small subunit: leuD (HU773_018465). Then: (2R,3S)-3-Isopropylmalate <=> 2-Isopropylmaleate + H2O (R04001, EC 4.2.1.33). Catalysed by 3-isopropylmalate/(R)-2-methylmalate dehydratase large subunit: leuC; 3-isopropylmalate/(R)-2-methylmalate dehydratase small subunit: leuD.
3) (2R,3S)-3-Isopropylmalate => 4-Methyl-2-oxopentanoate. (2R,3S)-3-Isopropylmalate + NAD+ <=> (2S)-2-Isopropyl-3-oxosuccinate + NADH + H+ (R04426, EC 1.1.1.85). Catalysed by 3-isopropylmalate dehydrogenase: leuB (HU773_018455). Then: 4-Methyl-2-oxopentanoate + CO2 <=> (2S)-2-Isopropyl-3-oxosuccinate (R01652). Non-enzymatic.

Reaction sequence 3 (genes listed for only part of it)
1) Pyruvate => (R)-2-Methylmalate. Reaction R07399. No gene is listed for this step.
2) (R)-2-Methylmalate => 2-Methylmaleate. (R)-2-Methylmalate <=> 2-Methylmaleate + H2O (R03896, EC 4.2.1.35). Catalysed by 3-isopropylmalate/(R)-2-methylmalate dehydratase large subunit: leuC; 3-isopropylmalate/(R)-2-methylmalate dehydratase small subunit: leuD.
3) 2-Methylmaleate => D-erythro-3-Methylmalate. 2-Methylmaleate + H2O <=> D-erythro-3-Methylmalate (R03898, EC 4.2.1.35). Catalysed by 3-isopropylmalate/(R)-2-methylmalate dehydratase large subunit: leuC; 3-isopropylmalate/(R)-2-methylmalate dehydratase small subunit: leuD.
4) D-erythro-3-Methylmalate => 2-Oxobutanoate. 2-Oxobutanoate + CO2 + NADH + H+ <=> D-erythro-3-Methylmalate + NAD+ (R00994, EC 1.1.1.85). Catalysed by 3-isopropylmalate dehydrogenase: leuB.

Further reactions
* L-Threonine => 2-Oxobutanoate. L-Threonine <=> 2-Oxobutanoate + Ammonia (R00996, EC 4.3.1.19). Catalysed by threonine dehydratase: ilvA (HU773_014440), ilvA (HU773_026635).
* 3-Methyl-2-oxobutanoic acid <=> L-Valine. L-Valine + Pyruvate <=> 3-Methyl-2-oxobutanoic acid + L-Alanine (R01215, EC 2.6.1.66). Catalysed by alanine-synthesizing transaminase: HU773_010275.
* 3-Methyl-2-oxobutanoic acid => L-Valine. L-Valine + H2O + NAD+ <=> 3-Methyl-2-oxobutanoic acid + Ammonia + NADH + H+ (R01434, EC 1.4.1.9). Catalysed by leucine dehydrogenase: HU773_005540.
* (S)-3-Methyl-2-oxopentanoic acid => L-Isoleucine. L-Isoleucine + NAD+ + H2O <=> (S)-3-Methyl-2-oxopentanoic acid + Ammonia + NADH + H+ (R02196, EC 1.4.1.9). Catalysed by leucine dehydrogenase: HU773_005540.
* L-Leucine <=> 4-Methyl-2-oxopentanoate. L-Leucine + H2O + NAD+ <=> 4-Methyl-2-oxopentanoate + Ammonia + NADH + H+ (R01088, EC 1.4.1.9). Catalysed by leucine dehydrogenase: HU773_005540.
* L-Leucine <=> 4-Methyl-2-oxopentanoate. L-Leucine + 2-Oxoglutarate <=> 4-Methyl-2-oxopentanoate + L-Glutamate (R01090, EC 2.6.1.42). Catalysed by branched-chain amino acid aminotransferase: HU773_017080.

Name of this pathway: Valine, leucine and isoleucine biosynthesis - Pseudomonas shahriarae
KEGG pathway pshh00290
Class: Metabolism > Amino acid metabolism

Modules complete in this genome
* Valine/isoleucine biosynthesis, pyruvate => valine / 2-oxobutanoate => isoleucine (M00019)
* Isoleucine biosynthesis, threonine => 2-oxobutanoate => isoleucine (M00570)
* Leucine biosynthesis, 2-oxoisovalerate => 2-oxoisocaproate (M00432)
